A KEGG organism pathway
Organism: Archaeoglobus sulfaticallidus (Prokaryotes > Archaea > Methanobacteriota > Archaeoglobus)
Projected from a reference pathway through KEGG orthologs, so not all of it need apply to this organism.

Reaction sequence 1:
Step 1: L-Arginine => Agmatine. L-Arginine <=> Agmatine + CO2 (R00566, EC 4.1.1.19). Catalysed by arginine decarboxylase: Asulf_01627.
Step 2: Agmatine => Putrescine. Agmatine + H2O <=> Putrescine + Urea (R01157, EC 3.5.3.11). Catalysed by agmatinase: Asulf_01571.
Step 3: New starting compound: S-Adenosyl-L-methionine => S-Adenosylmethioninamine. S-Adenosyl-L-methionine + H+ <=> S-Adenosylmethioninamine + CO2 (R00178, EC 4.1.1.50). Catalysed by S-adenosylmethionine decarboxylase: Asulf_00864.
Step 4: S-Adenosylmethioninamine + Putrescine => Spermidine. S-Adenosylmethioninamine + Putrescine <=> 5'-Methylthioadenosine + Spermidine (R01920, EC 2.5.1.16). Catalysed by spermidine synthase: Asulf_01578.

Further reactions:
(S)-1-Pyrroline-5-carboxylate <=> L-Proline. L-Proline + NADP+ <=> (S)-1-Pyrroline-5-carboxylate + NADPH + H+ (R01251, EC 1.5.1.2). Catalysed by pyrroline-5-carboxylate reductase: Asulf_01265.
(S)-1-Pyrroline-5-carboxylate <=> L-Proline. L-Proline + NAD+ <=> (S)-1-Pyrroline-5-carboxylate + NADH + H+ (R01248, EC 1.5.1.2). Catalysed by pyrroline-5-carboxylate reductase: Asulf_01265.
L-1-Pyrroline-3-hydroxy-5-carboxylate => Hydroxyproline. Hydroxyproline + NAD+ <=> L-1-Pyrroline-3-hydroxy-5-carboxylate + NADH + H+ (R03291, EC 1.5.1.2). Catalysed by pyrroline-5-carboxylate reductase: Asulf_01265.
L-1-Pyrroline-3-hydroxy-5-carboxylate => Hydroxyproline. Hydroxyproline + NADP+ <=> L-1-Pyrroline-3-hydroxy-5-carboxylate + NADPH + H+ (R03293, EC 1.5.1.2). Catalysed by pyrroline-5-carboxylate reductase: Asulf_01265.
L-erythro-4-Hydroxyglutamate => (4R)-4-Hydroxy-2-oxoglutarate. L-erythro-4-Hydroxyglutamate + 2-Oxoglutarate <=> (4R)-4-Hydroxy-2-oxoglutarate + L-Glutamate (R05052, EC 2.6.1.1). Catalysed by aspartate aminotransferase: Asulf_00134, Asulf_00988.

Other genes on the map:
Asulf_01765: ornithine cyclodeaminase [K28013; EC 4.3.1.12]

Compounds on the reference map, across all species:
Peptide; S-Adenosyl-L-methionine; Pyruvate; L-Glutamate; Glyoxylate; L-Arginine; L-Ornithine; Urea; Putrescine; L-Proline; Agmatine; Sarcosine; p-Coumaroyl-CoA; Creatine; Spermidine; 4-Aminobutanoate; Feruloyl-CoA; 5-Aminopentanoate; N-Carbamoylputrescine; L-Aspartate 4-semialdehyde; Nitric oxide; 4-Aminobutyraldehyde; Guanidinoacetate; Spermine; D-Proline; Creatinine; Homocarnosine; 1,3-Diaminopropane; 4-Guanidinobutanoate; N-Carbamoylsarcosine; 5-Amino-2-oxopentanoic acid; S-Adenosylmethioninamine; Hydroxyproline; L-Glutamate 5-semialdehyde; N-Acetyl-L-glutamate 5-semialdehyde; Nopaline; Phosphocreatine; N-Methylhydantoin; 4-Guanidinobutanal; N-Acetylputrescine; 4-Acetamidobutanoate; 4-Guanidinobutanamide; Phosphoguanidinoacetate; L-Glutamyl 5-phosphate; N2-Succinyl-L-arginine; Norspermidine; N2-Succinyl-L-ornithine; 1-Pyrroline-2-carboxylate; 5-Guanidino-2-oxopentanoate; (S)-1-Pyrroline-5-carboxylate; Octopine; L-1-Pyrroline-3-hydroxy-5-carboxylate; trans-3-Hydroxy-L-proline; N-Succinyl-L-glutamate; N-Succinyl-L-glutamate 5-semialdehyde; N(omega)-Hydroxyarginine; N4-Acetylaminobutanal; L-4-Hydroxyglutamate semialdehyde; L-Arginine phosphate; (4R)-4-Hydroxy-2-oxoglutarate; L-erythro-4-Hydroxyglutamate; Feruloylputrescine; gamma-L-Glutamylputrescine; gamma-Glutamyl-gamma-aminobutyraldehyde; 4-(L-gamma-Glutamylamino)butanoate; Carboxyspermidine; Carboxynorspermidine; p-Coumaroylputrescine; cis-3-Hydroxy-L-proline; N1-(3-Aminopropyl)agmatine; N1-[(S)-3-amino-3-carboxypropyl]agmatine

Name of this pathway: Arginine and proline metabolism - Archaeoglobus sulfaticallidus
KEGG pathway ast00330
Class: Metabolism > Amino acid metabolism

Modules complete in this genome:
Polyamine biosynthesis, arginine => agmatine => putrescine => spermidine (M00133)

Related pathways:
Citrate cycle (TCA cycle); Arginine biosynthesis; Alanine, aspartate and glutamate metabolism; Glycine, serine and threonine metabolism; Cysteine and methionine metabolism; Lysine degradation; beta-Alanine metabolism; D-Amino acid metabolism; Glutathione metabolism; Glyoxylate and dicarboxylate metabolism; Butanoate metabolism; Pantothenate and CoA biosynthesis
